# Pyruvate metabolism - Candidatus Protofrankia datiscae
KEGG pathway fsy00620
Organism: Candidatus Protofrankia datiscae (Prokaryotes > Bacteria > Actinomycetota > Protofrankia)
Genes are placed on KEGG's reference pathway by orthology. The organism may not use every step.
Class: Metabolism > Carbohydrate metabolism

Pyruvate oxidation, pyruvate => acetyl-CoA (module M00307, complete in this genome):
Step 1: Pyruvate + Thiamin diphosphate => 2-(alpha-Hydroxyethyl)thiamine diphosphate. Pyruvate + Thiamin diphosphate <=> 2-(alpha-Hydroxyethyl)thiamine diphosphate + CO2 (R00014, EC 1.2.4.1). Catalysed by pyruvate dehydrogenase E1 component: FsymDg_2524.
Step 2: 2-(alpha-Hydroxyethyl)thiamine diphosphate + Enzyme N6-(lipoyl)lysine <=> [Dihydrolipoyllysine-residue acetyltransferase] S-acetyldihydrolipoyllysine + Thiamin diphosphate (R03270, EC 1.2.4.1). Catalysed by pyruvate dehydrogenase E1 component: FsymDg_2524.
Step 3: [Dihydrolipoyllysine-residue acetyltransferase] S-acetyldihydrolipoyllysine <=> Acetyl-CoA + Enzyme N6-(dihydrolipoyl)lysine. Acetyl-CoA + Enzyme N6-(dihydrolipoyl)lysine <=> CoA + [Dihydrolipoyllysine-residue acetyltransferase] S-acetyldihydrolipoyllysine (R02569, EC 2.3.1.12). Catalysed by pyruvate dehydrogenase E2 component (dihydrolipoyllysine-residue acetyltransferase): FsymDg_3219.
  Alternative to steps 1-3: Pyruvate => Acetyl-CoA. Pyruvate + CoA + NAD+ <=> Acetyl-CoA + CO2 + NADH + H+ (R00209, EC 1.2.1.104). Catalysed by pyruvate dehydrogenase E1 component: FsymDg_2524; dihydrolipoyl dehydrogenase: FsymDg_3218; pyruvate dehydrogenase E2 component (dihydrolipoyllysine-residue acetyltransferase): FsymDg_3219. Alternatively: 2 Reduced ferredoxin + Acetyl-CoA + CO2 + 2 H+ <=> 2 Oxidized ferredoxin + Pyruvate + CoA (R01196, EC 1.2.7.11). Catalysed by 2-oxoglutarate/2-oxoacid ferredoxin oxidoreductase subunit alpha: FsymDg_2808, FsymDg_3990; 2-oxoglutarate/2-oxoacid ferredoxin oxidoreductase subunit beta: FsymDg_2807, FsymDg_3991.
Step 4: Enzyme N6-(dihydrolipoyl)lysine <=> Enzyme N6-(lipoyl)lysine. Enzyme N6-(dihydrolipoyl)lysine + NAD+ <=> Enzyme N6-(lipoyl)lysine + NADH + H+ (R07618, EC 1.8.1.4). Catalysed by dihydrolipoyl dehydrogenase: FsymDg_3218.

Further reactions:
  Pyruvate <=> Phosphoenolpyruvate. ATP + Pyruvate + Orthophosphate <=> AMP + Phosphoenolpyruvate + Diphosphate (R00206, EC 2.7.9.1). Catalysed by pyruvate, orthophosphate dikinase: FsymDg_0020, FsymDg_1637.
  Acetyl phosphate <=> Acetate. ATP + Acetate <=> ADP + Acetyl phosphate (R00315, EC 2.7.2.1). Catalysed by acetate kinase: FsymDg_3625.
  Oxaloacetate <=> (S)-Malate. (S)-Malate + NAD+ <=> Oxaloacetate + NADH + H+ (R00342, EC 1.1.1.37). Catalysed by malate dehydrogenase: FsymDg_3885.
  Phosphoenolpyruvate => Pyruvate. ATP + Pyruvate <=> ADP + Phosphoenolpyruvate (R00200, EC 2.7.1.40). Catalysed by pyruvate kinase: FsymDg_1753.
  Acetate <=> Acetyl adenylate. ATP + Acetate <=> Diphosphate + Acetyl adenylate (R00316, EC 6.2.1.1). Catalysed by acetyl-CoA synthetase: FsymDg_2008, FsymDg_2039, FsymDg_3800.
  Acetyl adenylate <=> Acetyl-CoA. Acetyl adenylate + CoA <=> AMP + Acetyl-CoA (R00236, EC 6.2.1.1). Catalysed by acetyl-CoA synthetase: FsymDg_2008, FsymDg_2039, FsymDg_3800.
  Acetyl-CoA => Acetoacetyl-CoA. 2 Acetyl-CoA <=> CoA + Acetoacetyl-CoA (R00238, EC 2.3.1.9). Catalysed by acetyl-CoA C-acetyltransferase: FsymDg_2075, FsymDg_3822.
  Acetyl-CoA => (R)-2-Hydroxybutane-1,2,4-tricarboxylate. Acetyl-CoA + H2O + 2-Oxoglutarate <=> (R)-2-Hydroxybutane-1,2,4-tricarboxylate + CoA (R00271, EC 2.3.3.14). Catalysed by homocitrate synthase NifV: FsymDg_2806.
  Acetyl-CoA => (S)-Malate. (S)-Malate + CoA <=> Acetyl-CoA + H2O + Glyoxylate (R00472, EC 2.3.3.9). Catalysed by malate synthase: FsymDg_2637.
  (S)-Malate <=> Pyruvate. (S)-Malate + NAD+ <=> Pyruvate + CO2 + NADH + H+ (R00214, EC 1.1.1.38). Catalysed by malate dehydrogenase (oxaloacetate-decarboxylating): FsymDg_0985, FsymDg_1436, FsymDg_3535.
  Pyruvate => Oxaloacetate. ATP + Pyruvate + HCO3- <=> ADP + Orthophosphate + Oxaloacetate (R00344, EC 6.4.1.1). Catalysed by pyruvate carboxylase: FsymDg_2391.
  Acetyl-CoA => Malonyl-CoA. ATP + Acetyl-CoA + HCO3- <=> ADP + Orthophosphate + Malonyl-CoA (R00742, EC 6.4.1.2). Catalysed by acetyl-CoA carboxylase, biotin carboxylase subunit: FsymDg_2772, FsymDg_2891; acetyl-CoA carboxylase biotin carboxyl carrier protein: FsymDg_0970, FsymDg_2340, FsymDg_2773, FsymDg_2892; acetyl-CoA/propionyl-CoA/long-chain acyl-CoA carboxylase, biotin carboxylase, biotin carboxyl carrier protein: FsymDg_1027; acetyl-CoA/propionyl-CoA carboxylase carboxyl transferase subunit: FsymDg_1954, FsymDg_2633, FsymDg_3572.
  Acetyl-CoA => alpha-Isopropylmalate. alpha-Isopropylmalate + CoA <=> Acetyl-CoA + 3-Methyl-2-oxobutanoic acid + H2O (R01213, EC 2.3.3.13). Catalysed by 2-isopropylmalate synthase: FsymDg_3741, FsymDg_3757.
  Phosphoenolpyruvate => Pyruvate. Nucleoside triphosphate + Pyruvate <=> NDP + Phosphoenolpyruvate (R02320, EC 2.7.1.40). Catalysed by pyruvate kinase: FsymDg_1753.
  Oxaloacetate <=> Phosphoenolpyruvate. GTP + Oxaloacetate <=> GDP + Phosphoenolpyruvate + CO2 (R00431, EC 4.1.1.32). Catalysed by phosphoenolpyruvate carboxykinase (GTP): FsymDg_0785.
  Oxaloacetate <=> Phosphoenolpyruvate. ITP + Oxaloacetate <=> IDP + Phosphoenolpyruvate + CO2 (R00726, EC 4.1.1.32). Catalysed by phosphoenolpyruvate carboxykinase (GTP): FsymDg_0785.
  (S)-Malate <=> Fumarate. (S)-Malate <=> Fumarate + H2O (R01082, EC 4.2.1.2). Catalysed by fumarate hydratase, class II: FsymDg_0800.
  (S)-Malate <=> Oxaloacetate. (S)-Malate + FAD <=> Oxaloacetate + FADH2 (R01257, EC 1.1.5.4). Catalysed by malate dehydrogenase (quinone): FsymDg_0282.
  Acetaldehyde <=> Acetyl-CoA. Acetaldehyde + CoA + NAD+ <=> Acetyl-CoA + NADH + H+ (R00228, EC 1.2.1.10). Catalysed by acetaldehyde dehydrogenase: FsymDg_2037.
  Acetaldehyde <=> Acetate. Acetaldehyde + NAD+ + H2O <=> Acetate + NADH + H+ (R00710, EC 1.2.1.3). Catalysed by aldehyde dehydrogenase (NAD+): FsymDg_1887, FsymDg_2027.
  Acetaldehyde <=> Acetate. Acetaldehyde + NADP+ + H2O <=> Acetate + NADPH + H+ (R00711, EC 1.2.1.-). Catalysed by aldehyde dehydrogenase: FsymDg_3486.
  Ethanol <=> Acetaldehyde. Ethanol + NAD+ <=> Acetaldehyde + NADH + H+ (R00754, EC 1.1.1.1). Catalysed by alcohol dehydrogenase, propanol-preferring: FsymDg_0588.

Compounds on the reference map, across all species:
Pyruvate; Acetyl-CoA; Acetate; Oxaloacetate; Succinate; Formate; Thiamin diphosphate; Phosphoenolpyruvate; Malonyl-CoA; Acetaldehyde; Fumarate; (S)-Malate; (S)-Lactate; Acetyl phosphate; (R)-Lactate; Acetoacetyl-CoA; (S)-Lactaldehyde; Ethanol; Methylglyoxal; (R)-Lactaldehyde; (R)-2-Hydroxybutane-1,2,4-tricarboxylate; (R)-2-Ethylmalate; alpha-Isopropylmalate; Acetylenedicarboxylate; (R)-S-Lactoylglutathione; 2-Hydroxyethylenedicarboxylate; 2-(alpha-Hydroxyethyl)thiamine diphosphate; Acetyl adenylate; 2-Propylmalate; Enzyme N6-(lipoyl)lysine; Enzyme N6-(dihydrolipoyl)lysine; [Dihydrolipoyllysine-residue acetyltransferase] S-acetyldihydrolipoyllysine

Modules complete in this genome:
  Pyruvate oxidation, pyruvate => acetyl-CoA (M00307)

Related pathways:
  Glycolysis / Gluconeogenesis; Citrate cycle (TCA cycle); Fatty acid biosynthesis; Alanine, aspartate and glutamate metabolism; Glycine, serine and threonine metabolism; Valine, leucine and isoleucine biosynthesis; Lysine biosynthesis; Glyoxylate and dicarboxylate metabolism; Propanoate metabolism; Butanoate metabolism; Nicotinate and nicotinamide metabolism
